Peptidoglycan biosynthesis in Congregibacter litoralis KT71

Class: Cell wall biogenesis. Proteins placed by automatic annotation (unreviewed entries).

Member: D-alanine--D-alanine ligase (EC 6.3.2.4). Genes: ddl (KT71_10407, A4A5G2)
  2 D-alanine + ATP = D-alanyl-D-alanine + ADP + phosphate + H(+) [RHEA:11224]
Member: UDP-N-acetylmuramate dehydrogenase (EC 1.3.1.98). Genes: murB (KT71_15104, A4A8A9)
  UDP-N-acetyl-alpha-D-muramate + NADP(+) = UDP-N-acetyl-3-O-(1-carboxyvinyl)-alpha-D-glucosamine + NADPH + H(+) [RHEA:12248]
Member: UDP-N-acetylmuramoyl-L-alanine--D-glutamate ligase (EC 6.3.2.9). Genes: murD (KT71_10387, A4A5F8)
  UDP-N-acetyl-alpha-D-muramoyl-L-alanine + D-glutamate + ATP = UDP-N-acetyl-alpha-D-muramoyl-L-alanyl-D-glutamate + ADP + phosphate + H(+) [RHEA:16429]
Member: UDP-N-acetylglucosamine 1-carboxyvinyltransferase (EC 2.5.1.7). Genes: murA (KT71_10262, A4A5D3)
  phosphoenolpyruvate + UDP-N-acetyl-alpha-D-glucosamine = UDP-N-acetyl-3-O-(1-carboxyvinyl)-alpha-D-glucosamine + phosphate [RHEA:18681]
Member: UDP-N-acetylmuramate--L-alanine ligase (EC 6.3.2.8). Genes: murC (KT71_10402, A4A5G1)
  UDP-N-acetyl-alpha-D-muramate + L-alanine + ATP = UDP-N-acetyl-alpha-D-muramoyl-L-alanine + ADP + phosphate + H(+) [RHEA:23372]
Member: UDP-N-acetylmuramoyl-L-alanyl-D-glutamate--2,6-diaminopimelate ligase (EC 6.3.2.13). Genes: murE (KT71_10372, A4A5F5)
  UDP-N-acetyl-alpha-D-muramoyl-L-alanyl-D-glutamate + meso-2,6-diaminopimelate + ATP = UDP-N-acetyl-alpha-D-muramoyl-L-alanyl-gamma-D-glutamyl-meso-2,6-diaminopimelate + ADP + phosphate + H(+) [RHEA:23676]
Member: peptidoglycan glycosyltransferase (EC 2.4.99.28). Genes: ftsW (KT71_10392, A4A5F9), KT71_02062 (A4A6S4), KT71_03775 (A4A8K2), mrdB (KT71_07494, A4A9N8)
  [GlcNAc-(1->4)-Mur2Ac(oyl-L-Ala-gamma-D-Glu-L-Lys-D-Ala-D-Ala)](n)-di-trans,octa-cis-undecaprenyl diphosphate + beta-D-GlcNAc-(1->4)-Mur2Ac(oyl-L-Ala-gamma-D-Glu-L-Lys-D-Ala-D-Ala)-di-trans,octa-cis-undecaprenyl diphosphate = [GlcNAc-(1->4)-Mur2Ac(oyl-L-Ala-gamma-D-Glu-L-Lys-D-Ala-D-Ala)](n+1)-di-trans,octa-cis-undecaprenyl diphosphate + di-trans,octa-cis-undecaprenyl diphosphate + H(+) [RHEA:23708]
Member: UDP-N-acetylmuramoyl-tripeptide--D-alanyl-D-alanine ligase (EC 6.3.2.10). Genes: murF (KT71_10377, A4A5F6)
  D-alanyl-D-alanine + UDP-N-acetyl-alpha-D-muramoyl-L-alanyl-gamma-D-glutamyl-meso-2,6-diaminopimelate + ATP = UDP-N-acetyl-alpha-D-muramoyl-L-alanyl-gamma-D-glutamyl-meso-2,6-diaminopimeloyl-D-alanyl-D-alanine + ADP + phosphate + H(+) [RHEA:28374]
Member: phospho-N-acetylmuramoyl-pentapeptide-transferase (EC 2.7.8.13). Genes: mraY (KT71_10382, A4A5F7)
  UDP-N-acetyl-alpha-D-muramoyl-L-alanyl-gamma-D-glutamyl-meso-2,6-diaminopimeloyl-D-alanyl-D-alanine + di-trans,octa-cis-undecaprenyl phosphate = di-trans,octa-cis-undecaprenyl diphospho-N-acetyl-alpha-D-muramoyl-L-alanyl-D-glutamyl-meso-2,6-diaminopimeloyl-D-alanyl-D-alanine + UMP [RHEA:28386]
Member: undecaprenyldiphospho-muramoylpentapeptide beta-N-acetylglucosaminyltransferase (EC 2.4.1.227). Genes: murG (KT71_10397, A4A5G0)
  di-trans,octa-cis-undecaprenyl diphospho-N-acetyl-alpha-D-muramoyl-L-alanyl-D-glutamyl-meso-2,6-diaminopimeloyl-D-alanyl-D-alanine + UDP-N-acetyl-alpha-D-glucosamine = di-trans,octa-cis-undecaprenyl diphospho-[N-acetyl-alpha-D-glucosaminyl-(1->4)]-N-acetyl-alpha-D-muramoyl-L-alanyl-D-glutamyl-meso-2,6-diaminopimeloyl-D-alanyl-D-alanine + UDP + H(+) [RHEA:31227]
Other members. Genes: ftsI (KT71_10367, A4A5F4), mrdA (KT71_07489, A4A9N7), KT71_07509 (A4A9P1), murJ (KT71_19697, A4ADV4)
